Organism: Christiangramia aestuarii. Proteins placed by automatic annotation (unreviewed entries).

Member: molybdopterin adenylyltransferase (EC 2.7.7.75). Genes: FLP08_00065 (A0A7M4C1L4)
  molybdopterin + ATP + H(+) = adenylyl-molybdopterin + diphosphate [RHEA:31331]
Member: molybdopterin molybdotransferase (EC 2.10.1.1). Genes: FLP08_00055 (A0A7M4C1L2)
  adenylyl-molybdopterin + molybdate = Mo-molybdopterin + AMP + H(+) [RHEA:35047]
Member: GTP 3',8-cyclase (EC 4.1.99.22). Genes: moaA (FLP08_00060, A0A7M4C1L3)
  GTP + AH2 + S-adenosyl-L-methionine = (8S)-3',8-cyclo-7,8-dihydroguanosine 5'-triphosphate + 5'-deoxyadenosine + L-methionine + A + H(+) [RHEA:49576]

Pathway: molybdopterin biosynthesis (cofactor biosynthesis) in Christiangramia aestuarii.
